16bestgem Scytosiphon promiscuus MALE: reductive glycine pathway of autotrophic CO2 fixation
Organism: Scytosiphon promiscuus
5 reactions and 13 genes.

1. acetate-CoA ligase
   coenzyme A + acetate + ATP ⇌ acetyl-CoA + diphosphate + AMP  (cytosol)
   Genes: (S_promiscuus_M_contig36_11126_1) or (S_promiscuus_M_contig19_4671_1) or (S_promiscuus_M_contig35_10908_1) or (S_promiscuus_M_contig26_7526_1)

2. Formate:tetrahydrofolate ligase (ADP-forming)
   a tetrahydrofolate + ATP + formate → an N10-formyltetrahydrofolate + ADP + phosphate  (cytosol)
   Genes: (S_promiscuus_M_contig4_12437_1) or (S_promiscuus_M_contig38_11764_1) or (S_promiscuus_M_contig11_1699_1) or (S_promiscuus_M_contig5_14836_1)

3. 5,10-Methenyltetrahydrofolate 5-hydrolase(decyclizing)
   a 5,10-methenyltetrahydrofolate + H2O ⇌ an N10-formyltetrahydrofolate + H+  (cytosol)
   Genes: (S_promiscuus_M_contig38_11764_1) or (S_promiscuus_M_contig4_12437_1) or (S_promiscuus_M_contig11_1699_1) or (S_promiscuus_M_contig5_14836_1)

4. glycine synthase
   glycine + a tetrahydrofolate + NAD+ ⇌ a 5,10-methylenetetrahydrofolate + ammonium + CO2 + NADH  (cytosol)
   Genes: (S_promiscuus_M_contig24_7006_1) or (S_promiscuus_M_contig40_12842_1) or (S_promiscuus_M_contig24_7005_1) or (S_promiscuus_M_contig44_13467_1)

5. 5,10-methylenetetrahydrofolate:NADP+ oxidoreductase
   a 5,10-methylenetetrahydrofolate + NADP+ ⇌ a 5,10-methenyltetrahydrofolate + NADPH  (cytosol)
   Genes: (S_promiscuus_M_contig4_12437_1) or (S_promiscuus_M_contig38_11764_1) or (S_promiscuus_M_contig26_7663_1) or (S_promiscuus_M_contig11_1699_1) or (S_promiscuus_M_contig5_14836_1)